# RNA processing > pre-mRNA splicing > U2-type-intron-specific major spliceosome > U2 small nuclear ribonucleoprotein particle (snRNP) > pre-mRNA splicing factor (SF1)

Organism: Pisum sativum
Source: MapMan bin assignment (PLAZA 5.0)

Genes assigned to this bin (1):
- Psat3g167200

Identifier: 16.2.1.2.9
Parent bin: RNA processing > pre-mRNA splicing > U2-type-intron-specific major spliceosome > U2 small nuclear ribonucleoprotein particle (snRNP)
